# Lipid metabolism > lipid degradation > fatty acid degradation > glyoxylate cycle > acetate-malate shunt

Organism: Allium sativum
Source: MapMan bin assignment (PLAZA 5.0)

Lipid metabolism > lipid degradation > fatty acid degradation > glyoxylate cycle > acetate-malate shunt > peroxisomal acetyl-CoA synthetase (ACN/BZU) (1):
- Asa8G00786

Identifier: 5.7.3.6.6
Parent bin: Lipid metabolism > lipid degradation > fatty acid degradation > glyoxylate cycle
Child terms with annotated genes: Lipid metabolism > lipid degradation > fatty acid degradation > glyoxylate cycle > acetate-malate shunt > peroxisomal acetyl-CoA synthetase (ACN/BZU) (1)
